# RNA degradation - Bacillus selenitireducens
KEGG pathway bse03018
Organism: Bacillus selenitireducens (Prokaryotes > Bacteria > Bacilli > Salisediminibacterium)
Derived from the reference map by orthology, which does not show that the pathway is active here.
Class: Genetic Information Processing > Folding, sorting and degradation

## Genes
Bsel_1117: enolase [K01689; EC 4.2.1.11]
Bsel_1794: polyribonucleotide nucleotidyltransferase [K00962; EC 2.7.7.8]
Bsel_1127: ribonuclease R [K12573; EC 3.1.13.1]
Bsel_0254: DEAD/DEAH box helicase domain protein [K05592; EC 5.6.2.7]
Bsel_1810: DEAD/DEAH box helicase domain protein [K05592; EC 5.6.2.7]
Bsel_2164: ATP-dependent DNA helicase, RecQ family [K03654; EC 5.6.2.4]
Bsel_2797: ATP-dependent DNA helicase RecQ [K03654; EC 5.6.2.4]
Bsel_3178: transcription termination factor Rho [K03628]
Bsel_1812: metal dependent phosphohydrolase [K18682; EC 3.1.-.-]
Bsel_1597: beta-lactamase domain protein [K12574; EC 3.1.-.-]
Bsel_1799: beta-lactamase domain protein [K12574; EC 3.1.-.-]
Bsel_1349: 6-phosphofructokinase [K00850; EC 2.7.1.11]
Bsel_2008: 6-phosphofructokinase [K00850; EC 2.7.1.11]
Bsel_2368: chaperone protein DnaK [K04043]
Bsel_0568: chaperonin GroEL [K04077; EC 5.6.1.7]
Bsel_1828: RNA chaperone Hfq [K03666]
Bsel_2333: Polyphosphate kinase [K00937; EC 2.7.4.1]
